Pathway: Citrate cycle (TCA cycle) - Chlamydia pecorum PV3056/3
KEGG pathway cpeo00020
Organism: Chlamydia pecorum PV3056/3 (Prokaryotes > Bacteria > Chlamydiota > Chlamydia)
Projected from a reference pathway through KEGG orthologs, so not all of it need apply to this organism.
Class: Metabolism > Carbohydrate metabolism

## Citrate cycle, second carbon oxidation, 2-oxoglutarate => oxaloacetate (module M00011, complete in this genome)
1) 2-Oxoglutarate + Enzyme N6-(lipoyl)lysine => [Dihydrolipoyllysine-residue succinyltransferase] S-succinyldihydrolipoyllysine. 2-Oxoglutarate + Thiamin diphosphate <=> 3-Carboxy-1-hydroxypropyl-ThPP + CO2 (R00621, EC 1.2.4.2). Catalysed by 2-oxoglutarate dehydrogenase E1 component: sucA (CPE1_0404). Then: 3-Carboxy-1-hydroxypropyl-ThPP + Enzyme N6-(lipoyl)lysine <=> [Dihydrolipoyllysine-residue succinyltransferase] S-succinyldihydrolipoyllysine + Thiamin diphosphate (R03316, EC 1.2.4.2). Catalysed by 2-oxoglutarate dehydrogenase E1 component: sucA. Alternatively: 2-Oxoglutarate + Enzyme N6-(lipoyl)lysine <=> [Dihydrolipoyllysine-residue succinyltransferase] S-succinyldihydrolipoyllysine + CO2 (R01700, EC 1.2.4.2). Catalysed by 2-oxoglutarate dehydrogenase E1 component: sucA.
2) [Dihydrolipoyllysine-residue succinyltransferase] S-succinyldihydrolipoyllysine <=> Succinyl-CoA + Enzyme N6-(dihydrolipoyl)lysine. Succinyl-CoA + Enzyme N6-(dihydrolipoyl)lysine <=> CoA + [Dihydrolipoyllysine-residue succinyltransferase] S-succinyldihydrolipoyllysine (R02570, EC 2.3.1.61). Catalysed by 2-oxoglutarate dehydrogenase E2 component (dihydrolipoamide succinyltransferase): CPE1_0223, sucB (CPE1_0405).
3) Enzyme N6-(dihydrolipoyl)lysine <=> Enzyme N6-(lipoyl)lysine. Enzyme N6-(dihydrolipoyl)lysine + NAD+ <=> Enzyme N6-(lipoyl)lysine + NADH + H+ (R07618, EC 1.8.1.4). Catalysed by dihydrolipoyl dehydrogenase: lpdA (CPE1_0892).
4) Succinyl-CoA <=> Succinate. ATP + Succinate + CoA <=> ADP + Orthophosphate + Succinyl-CoA (R00405, EC 6.2.1.5). Catalysed by succinyl-CoA synthetase alpha subunit: sucD (CPE1_0755); succinyl-CoA synthetase beta subunit: sucC (CPE1_0756).
5) Succinate <=> Fumarate. Quinone + Succinate <=> Hydroquinone + Fumarate (R02164, EC 1.3.5.1). Catalysed by succinate dehydrogenase flavoprotein subunit: sdhA (CPE1_0928); succinate dehydrogenase iron-sulfur subunit: sdhB (CPE1_0927); succinate dehydrogenase cytochrome b subunit: sdhC (CPE1_0929).
6) Fumarate <=> (S)-Malate. (S)-Malate <=> Fumarate + H2O (R01082, EC 4.2.1.2). Catalysed by fumarate hydratase, class II: fumC (CPE1_0717).
7) (S)-Malate <=> Oxaloacetate. (S)-Malate + NAD+ <=> Oxaloacetate + NADH + H+ (R00342, EC 1.1.1.37). Catalysed by malate dehydrogenase: mdhC (CPE1_0703).

## Pyruvate oxidation, pyruvate => acetyl-CoA (module M00307, complete in this genome)
1) Pyruvate + Thiamin diphosphate => 2-(alpha-Hydroxyethyl)thiamine diphosphate. Pyruvate + Thiamin diphosphate <=> 2-(alpha-Hydroxyethyl)thiamine diphosphate + CO2 (R00014, EC 1.2.4.1). Catalysed by pyruvate dehydrogenase E1 component subunit alpha: pdhA (CPE1_0463); pyruvate dehydrogenase E1 component subunit beta: pdhB (CPE1_0462).
2) 2-(alpha-Hydroxyethyl)thiamine diphosphate + Enzyme N6-(lipoyl)lysine <=> [Dihydrolipoyllysine-residue acetyltransferase] S-acetyldihydrolipoyllysine + Thiamin diphosphate (R03270, EC 1.2.4.1). Catalysed by pyruvate dehydrogenase E1 component subunit alpha: pdhA; pyruvate dehydrogenase E1 component subunit beta: pdhB.
3) [Dihydrolipoyllysine-residue acetyltransferase] S-acetyldihydrolipoyllysine <=> Acetyl-CoA + Enzyme N6-(dihydrolipoyl)lysine. Acetyl-CoA + Enzyme N6-(dihydrolipoyl)lysine <=> CoA + [Dihydrolipoyllysine-residue acetyltransferase] S-acetyldihydrolipoyllysine (R02569, EC 2.3.1.12). Catalysed by pyruvate dehydrogenase E2 component (dihydrolipoyllysine-residue acetyltransferase): pdhC (CPE1_0461).
  Alternative to steps 1-3: Pyruvate => Acetyl-CoA. Pyruvate + CoA + NAD+ <=> Acetyl-CoA + CO2 + NADH + H+ (R00209, EC 1.2.1.104). Catalysed by pyruvate dehydrogenase E1 component subunit alpha: pdhA; pyruvate dehydrogenase E1 component subunit beta: pdhB; dihydrolipoyl dehydrogenase: lpdA; pyruvate dehydrogenase E2 component (dihydrolipoyllysine-residue acetyltransferase): pdhC.
4) Enzyme N6-(dihydrolipoyl)lysine <=> Enzyme N6-(lipoyl)lysine. Reaction R07618 (lpdA), as in step 3 of module M00011.

## Further reactions
  Oxaloacetate => Phosphoenolpyruvate. GTP + Oxaloacetate <=> GDP + Phosphoenolpyruvate + CO2 (R00431, EC 4.1.1.32). Catalysed by phosphoenolpyruvate carboxykinase (GTP): pckA (CPE1_0874).
  Oxaloacetate => Phosphoenolpyruvate. ITP + Oxaloacetate <=> IDP + Phosphoenolpyruvate + CO2 (R00726, EC 4.1.1.32). Catalysed by phosphoenolpyruvate carboxykinase (GTP): pckA.

## Modules complete in this genome
  Citrate cycle, second carbon oxidation, 2-oxoglutarate => oxaloacetate (M00011)
  Pyruvate oxidation, pyruvate => acetyl-CoA (M00307)
